One carbon pool by folate in Citrobacter murliniae
Subsystem of 67829.4 (emmamglass/ProbioticsAndWomensHealth), a genome-scale metabolic model of Citrobacter murliniae. It holds 14 reactions and 17 genes.
The model file names no subsystems; reactions are grouped by the subsystem or pathway that their identifiers have in BiGG, VMH, KEGG or MetaCyc, so a group may be only a fragment of its pathway.
Identifiers like tmr:Tmar_0918 are KEGG genes, often of other species, which seem to stand in for this genome's matching genes.

1. 10-Formyltetrahydrofolate:L-methionyl-tRNA N-formyltransferase, EC 2.1.2.9
   10-Formyltetrahydrofolate + L-Methionyl-tRNA <=> Tetrahydrofolate + N-Formylmethionyl-tRNA + H+  (cytosol)
   Genes: tmr:Tmar_0918 or para:BTO02_28405 or cwe:CO701_00055 or srb:P148_SR1C001G0826

2. N2-Formyl-N1-(5-phospho-D-ribosyl)glycinamide formyltransferase, EC 2.1.2.2
   N-Formyl-GAR + 2 H+ + Tetrahydrofolate <=> 5-10-Methenyltetrahydrofolate + H2O + GAR  (cytosol)
   Genes: cbra:A6J81_23895 or cwe:CO701_08205

3. Methenyltetrahydrofolate Cyclohydrolase, EC 3.5.4.9
   H+ + 10-Formyltetrahydrofolate <=> H2O + 5-10-Methenyltetrahydrofolate  (cytosol)
   Genes: cfd:CFNIH1_12790

4. Methylenetetrahydrofolate Dehydrogenase (Nadp+), EC 1.5.1.5
   NADPH + 5-10-Methenyltetrahydrofolate <=> NADP + 5-10-Methylenetetrahydrofolate  (cytosol)
   Genes: cfd:CFNIH1_12790

5. 5-Methyltetrahydrofolate:Nad+ Oxidoreductase, EC 1.5.1.20
   NADH + H+ + 5-10-Methylenetetrahydrofolate <=> NAD + 5-Methyltetrahydrofolate  (cytosol)
   Genes: cyo:CD187_22965 or bbar:RHAL1_02630

6. 5,10-methylenetetrahydrofolate reductase (FADH)-(NADP), EC 1.5.1.20
   NADPH + H+ + 5-10-Methylenetetrahydrofolate <=> NADP + 5-Methyltetrahydrofolate  (cytosol)
   Genes: cyo:CD187_22965 or bbar:RHAL1_02630

7. 5,6,7,8-Tetrahydrofolate:Nadp+ Oxidoreductase, EC 1.5.1.3
   Folate + 2 NADPH + 2 H+ <=> 2 NADP + Tetrahydrofolate  (cytosol)
   Genes: this:HZT40_08735 or cfd:CFNIH1_09955

8. 5,6,7,8-tetrahydrofolate:NADP+ oxidoreductase, EC 1.5.1.3
   NADP + Tetrahydrofolate <=> NADPH + H+ + Dihydrofolate  (cytosol)
   Genes: this:HZT40_08735 or cyo:CD187_12555 or cfd:CFNIH1_09955

9. Dihydrofolate:NAD+ oxidoreductase, EC 1.5.1.3
   NAD + Dihydrofolate <=> NADH + H+ + Folate  (cytosol)
   Genes: this:HZT40_08735 or cfd:CFNIH1_09955

10. 5,6,7,8-Tetrahydrofolate:NAD+ oxidoreductase, EC 1.5.1.3
   2 NAD + Tetrahydrofolate <=> 2 NADH + 2 H+ + Folate  (cytosol)
   Genes: this:HZT40_08735 or cfd:CFNIH1_09955

11. Dihydrofolate:NADP+ oxidoreductase, EC 1.5.1.3
   NADP + Dihydrofolate <=> NADPH + H+ + Folate  (cytosol)
   Genes: this:HZT40_08735 or cfd:CFNIH1_09955

12. 5,6,7,8-Tetrahydrofolate:NAD+ oxidoreductase, EC 1.5.1.3
   NADH + H+ + Dihydrofolate <=> NAD + Tetrahydrofolate  (cytosol)
   Genes: this:HZT40_08735 or cyo:CD187_12555 or cfd:CFNIH1_09955

13. 5-Formyltetrahydrofolate Cyclo-Ligase, EC 6.3.3.2
   5-Formyltetrahydrofolate + ATP => ADP + Phosphate + 5-10-Methenyltetrahydrofolate  (cytosol)
   Genes: lpil:LIP_0154 or cif:AL515_19100 or thep:DYI95_002260

14. RXN-6321, EC 2.1.2.10
   H+ + 5-Formyltetrahydrofolate => H2O + 5-10-Methenyltetrahydrofolate  (cytosol)
   Genes: sene:IA1_14730 or mym:A176_000558

Genes: tmr:Tmar_0918, para:BTO02_28405, cwe:CO701_00055, srb:P148_SR1C001G0826, cbra:A6J81_23895, cwe:CO701_08205, lpil:LIP_0154, cif:AL515_19100, thep:DYI95_002260, this:HZT40_08735, cfd:CFNIH1_09955, cyo:CD187_12555, sene:IA1_14730, mym:A176_000558, cfd:CFNIH1_12790, cyo:CD187_22965, bbar:RHAL1_02630